MapMan bin: Cell cycle organisation > mitosis and meiosis > meiotic recombination > meiotic crossover > class II interference-insensitive crossover pathway > MUS81-dependent pathway > MUS81-EME1 Holliday junction cleavage heterodimer > component MUS81
Species: Utricularia gibba
Database: MapMan bin assignment (PLAZA 5.0)
Identifier: 13.3.5.5.2.1.1.1
Parent bin: Cell cycle organisation > mitosis and meiosis > meiotic recombination > meiotic crossover > class II interference-insensitive crossover pathway > MUS81-dependent pathway > MUS81-EME1 Holliday junction cleavage heterodimer

Genes assigned to this bin (1):
- unitig_744.g24021
